AGORA2 Lactobacillus animalis NP51: Aminosugar metabolism
Organism: Lactobacillus animalis NP51
11 reactions and 12 genes.
Reactions are grouped by the subsystem they have in other AGORA2 strains.

1. N-acetylmannosamine 6-phosphate epimerase, EC 5.1.3.9
   N-acetyl-D-mannosamine 6-phosphate(2-) ⇌ N-acetyl-D-glucosamine 6-phosphate(2-)  (cytoplasm)
   Genes: C0L91_RS07615

2. N-Acetylglucosamine-6-Phosphate Deacetylase, EC 3.5.1.25
   N-acetyl-D-glucosamine 6-phosphate(2-) + H2O → Acetate + D-Glucosamine 6-phosphate  (cytoplasm)
   Genes: C0L91_RS08980 or C0L91_RS08390

3. Glucosamine-6-Phosphate Deaminase, EC 3.5.99.6
   D-Glucosamine 6-phosphate + H2O → D-Fructose 6-phosphate + Ammonium  (cytoplasm)
   Genes: C0L91_RS07630

4. Glutamine-Fructose-6-Phosphate Transaminase, EC 2.6.1.16
   D-Fructose 6-phosphate + L-glutamine → D-Glucosamine 6-phosphate + L-glutamate  (cytoplasm)
   Genes: C0L91_RS07785

5. UDP-N-Acetylglucosamine Diphosphorylase, EC 2.7.7.23
   N-Acetyl-D-glucosamine 1-phosphate + H+ + UTP → Diphosphate + UDP-N-acetyl-alpha-D-glucosamine(2-)  (cytoplasm)
   Genes: C0L91_RS04860 and C0L91_RS04860

6. UDP-N-acetylglucosamine 2-epimerase, EC 5.1.3.14
   UDP-N-acetyl-alpha-D-glucosamine(2-) ⇌ UDP-N-acetyl-D-mannosamine  (cytoplasm)
   Genes: C0L91_RS08095

7. beta-1,4-N-acetylmannosaminyltransferase, EC 2.4.1.187
   UDP-N-acetyl-D-mannosamine + Undecaprenyl diphospho N-acetyl-glucosamine ⇌ N-Acetyl-beta-D-mannosaminyl-1,4-N-acetyl-D- glucosaminyldiphosphoundecaprenol + H+ + UDP  (cytoplasm)
   Genes: C0L91_RS09000

8. UDP-N-acetyl-D-glucosamine 2-epimerase (Hydrolysis), EC 3.2.1.183, 5.1.3.14, 5.1.3.7
   H2O + UDP-N-acetyl-alpha-D-glucosamine(2-) ⇌ N-acetyl-D-mannosamine + H+ + UDP  (cytoplasm)
   Genes: C0L91_RS08095

9. UDP-N-Acetylglucosamine 4-Epimerase, EC 5.1.3.7
   UDP-N-acetyl-alpha-D-glucosamine(2-) ⇌ UDP-N-acetyl-D-galactosamine(2-)  (cytoplasm)
   Genes: C0L91_RS07710

10. UDP-N-acetylglucosamine 1-carboxyvinyltransferase (EC 2.5.1.7)
   Phosphoenolpyruvate + UDP-N-acetyl-alpha-D-glucosamine(2-) ⇌ phosphate + UDP-N-acetyl-3-O-(1-carboxyvinyl)-D-glucosamine  (cytoplasm)
   Genes: C0L91_RS04780 or C0L91_RS05890

11. UDPgalactopyranose mutase, EC 5.4.99.9
   UDP-D-galactose(2-) → UDP-D-galacto-1,4-furanose  (cytoplasm)
   Genes: C0L91_RS00565

Genes: C0L91_RS08980, C0L91_RS08390, C0L91_RS07615, C0L91_RS07630, C0L91_RS07785, C0L91_RS09000, C0L91_RS08095, C0L91_RS07710, C0L91_RS04780, C0L91_RS05890, C0L91_RS04860, C0L91_RS00565